Organism: Avicennia marina
Source: MapMan bin assignment (PLAZA 5.0)

Genes assigned to this bin (1):
- MSTRG.4228

MapMan bin: Protein biosynthesis > ribosome biogenesis > small ribosomal subunit (SSU) > SSU processome > pre-40S ribosomal subunit nuclear assembly > UtpB module > assembly factor (UTP21)
Identifier: 17.1.3.2.1.3.2
Parent bin: Protein biosynthesis > ribosome biogenesis > small ribosomal subunit (SSU) > SSU processome > pre-40S ribosomal subunit nuclear assembly > UtpB module
